Organism: Physcomitrium patens
Source: MapMan bin assignment (PLAZA 5.0)

Genes assigned to this bin (1):
- LOC112292091 (THO complex subunit 7A)

MapMan bin: RNA processing > messenger ribonucleoparticle (mRNP) export > TREX/THO mRNP trafficking complex > THO subcomplex > component THOC7
Identifier: 16.10.1.1.6
Parent bin: RNA processing > messenger ribonucleoparticle (mRNP) export > TREX/THO mRNP trafficking complex > THO subcomplex
